Peptidoglycan biosynthesis - Mycolicibacterium vaccae
KEGG pathway mvq00550
Organism: Mycolicibacterium vaccae (Prokaryotes > Bacteria > Actinomycetota > Mycolicibacterium)
The steps and any description are KEGG's general ones. This genome's genes are matched to them by orthology.
Class: Metabolism > Glycan biosynthesis and metabolism

[Reactions]
  UDP-N-acetyl-alpha-D-glucosamine => UDP-N-acetyl-3-(1-carboxyvinyl)-D-glucosamine. Phosphoenolpyruvate + UDP-N-acetyl-alpha-D-glucosamine <=> UDP-N-acetyl-3-(1-carboxyvinyl)-D-glucosamine + Orthophosphate (R00660, EC 2.5.1.7). Catalysed by UDP-N-acetylglucosamine 1-carboxyvinyltransferase: MYVA_4141.
  UDP-N-acetyl-3-(1-carboxyvinyl)-D-glucosamine => UDP-N-acetylmuramate. UDP-N-acetylmuramate + NAD+ <=> UDP-N-acetyl-3-(1-carboxyvinyl)-D-glucosamine + NADH + H+ (R03191, EC 1.3.1.98). Catalysed by UDP-N-acetylmuramate dehydrogenase: murB (MYVA_0654).
  UDP-N-acetylmuramate => UDP-N-acetylmuramoyl-L-alanine. ATP + UDP-N-acetylmuramate + L-Alanine <=> ADP + Orthophosphate + UDP-N-acetylmuramoyl-L-alanine (R03193, EC 6.3.2.8). Catalysed by UDP-N-acetylmuramate--alanine ligase: murC (MYVA_3470).
  UDP-N-acetylmuramoyl-L-alanine => UDP-N-acetylmuramoyl-L-alanyl-D-glutamate. ATP + UDP-N-acetylmuramoyl-L-alanine + D-Glutamate <=> ADP + Orthophosphate + UDP-N-acetylmuramoyl-L-alanyl-D-glutamate (R02783, EC 6.3.2.9). Catalysed by UDP-N-acetylmuramoylalanine--D-glutamate ligase: murD (MYVA_3473).
  UDP-N-acetylmuramoyl-L-alanyl-gamma-D-glutamyl-L-lysine + D-Alanyl-D-alanine => UDPMurNAc(oyl-L-Ala-D-gamma-Glu-L-Lys-D-Ala-D-Ala). ATP + UDP-N-acetylmuramoyl-L-alanyl-gamma-D-glutamyl-L-lysine + D-Alanyl-D-alanine <=> ADP + Orthophosphate + UDPMurNAc(oyl-L-Ala-D-gamma-Glu-L-Lys-D-Ala-D-Ala) (R04573, EC 6.3.2.10). Catalysed by UDP-N-acetylmuramoyl-tripeptide--D-alanyl-D-alanine ligase: murF (MYVA_3475).
  UDPMurNAc(oyl-L-Ala-D-gamma-Glu-L-Lys-D-Ala-D-Ala) + di-trans,poly-cis-Undecaprenyl phosphate => MurAc(oyl-L-Ala-D-gamma-Glu-L-Lys-D-Ala-D-Ala)-diphospho-undecaprenol. UDPMurNAc(oyl-L-Ala-D-gamma-Glu-L-Lys-D-Ala-D-Ala) + di-trans,poly-cis-Undecaprenyl phosphate <=> UMP + MurAc(oyl-L-Ala-D-gamma-Glu-L-Lys-D-Ala-D-Ala)-diphospho-undecaprenol (R05629, EC 2.7.8.13). Catalysed by phospho-N-acetylmuramoyl-pentapeptide-transferase: mraY (MYVA_3474).
  MurAc(oyl-L-Ala-D-gamma-Glu-L-Lys-D-Ala-D-Ala)-diphospho-undecaprenol => Undecaprenyl-diphospho-N-acetylmuramoyl-(N-acetylglucosamine)-L-alanyl-gamma-D-glutamyl-L-lysyl-D-alanyl-D-alanine. MurAc(oyl-L-Ala-D-gamma-Glu-L-Lys-D-Ala-D-Ala)-diphospho-undecaprenol + UDP-N-acetyl-alpha-D-glucosamine <=> Undecaprenyl-diphospho-N-acetylmuramoyl-(N-acetylglucosamine)-L-alanyl-gamma-D-glutamyl-L-lysyl-D-alanyl-D-alanine + UDP (R05662, EC 2.4.1.227). Catalysed by UDP-N-acetylglucosamine--N-acetylmuramyl-(pentapeptide) pyrophosphoryl-undecaprenol N-acetylglucosamine transferase: murG (MYVA_3471).
  Undecaprenyl-diphospho-N-acetylmuramoyl-(N-acetylglucosamine)-L-alanyl-gamma-D-glutamyl-L-lysyl-D-alanyl-D-alanine => Undecaprenyl-diphospho-N-acetylmuramoyl-(N-acetylglucosamine)-L-alanyl-D-isoglutaminyl-L-lysyl-D-alanyl-D-alanine. ATP + Undecaprenyl-diphospho-N-acetylmuramoyl-(N-acetylglucosamine)-L-alanyl-gamma-D-glutamyl-L-lysyl-D-alanyl-D-alanine + Ammonia <=> ADP + Orthophosphate + Undecaprenyl-diphospho-N-acetylmuramoyl-(N-acetylglucosamine)-L-alanyl-D-isoglutaminyl-L-lysyl-D-alanyl-D-alanine (R05030, EC 6.3.5.13). Catalysed by lipid II isoglutaminyl synthase (glutamine-hydrolysing): MYVA_5402; lipid II isoglutaminyl synthase (glutamine-hydrolysing): MYVA_5401.
  UDP-N-acetylmuramoyl-L-alanyl-D-glutamate => UDP-N-acetylmuramoyl-L-alanyl-gamma-D-glutamyl-meso-2,6-diaminopimelate. ATP + UDP-N-acetylmuramoyl-L-alanyl-D-glutamate + meso-2,6-Diaminoheptanedioate <=> ADP + Orthophosphate + UDP-N-acetylmuramoyl-L-alanyl-gamma-D-glutamyl-meso-2,6-diaminopimelate (R02788, EC 6.3.2.13). Catalysed by UDP-N-acetylmuramoyl-L-alanyl-D-glutamate--2,6-diaminopimelate ligase: murE (MYVA_3476).
  UDP-N-acetylmuramoyl-L-alanyl-gamma-D-glutamyl-meso-2,6-diaminopimelate + D-Alanyl-D-alanine => UDP-N-acetylmuramoyl-L-alanyl-D-glutamyl-6-carboxy-L-lysyl-D-alanyl-D-alanine. ATP + UDP-N-acetylmuramoyl-L-alanyl-gamma-D-glutamyl-meso-2,6-diaminopimelate + D-Alanyl-D-alanine <=> ADP + Orthophosphate + UDP-N-acetylmuramoyl-L-alanyl-D-glutamyl-6-carboxy-L-lysyl-D-alanyl-D-alanine (R04617, EC 6.3.2.10). Catalysed by UDP-N-acetylmuramoyl-tripeptide--D-alanyl-D-alanine ligase: murF.
  UDP-N-acetylmuramoyl-L-alanyl-D-glutamyl-6-carboxy-L-lysyl-D-alanyl-D-alanine + di-trans,poly-cis-Undecaprenyl phosphate => Undecaprenyl-diphospho-N-acetylmuramoyl-L-alanyl-D-glutamyl-meso-2,6-diaminopimeloyl-D-alanyl-D-alanine. UDP-N-acetylmuramoyl-L-alanyl-D-glutamyl-6-carboxy-L-lysyl-D-alanyl-D-alanine + di-trans,poly-cis-Undecaprenyl phosphate <=> UMP + Undecaprenyl-diphospho-N-acetylmuramoyl-L-alanyl-D-glutamyl-meso-2,6-diaminopimeloyl-D-alanyl-D-alanine (R05630, EC 2.7.8.13). Catalysed by phospho-N-acetylmuramoyl-pentapeptide-transferase: mraY.
  Undecaprenyl-diphospho-N-acetylmuramoyl-L-alanyl-D-glutamyl-meso-2,6-diaminopimeloyl-D-alanyl-D-alanine => Undecaprenyl-diphospho-N-acetylmuramoyl-(N-acetylglucosamine)-L-alanyl-D-glutamyl-meso-2,6-diaminopimeloyl-D-alanyl-D-alanine. Undecaprenyl-diphospho-N-acetylmuramoyl-L-alanyl-D-glutamyl-meso-2,6-diaminopimeloyl-D-alanyl-D-alanine + UDP-N-acetyl-alpha-D-glucosamine <=> Undecaprenyl-diphospho-N-acetylmuramoyl-(N-acetylglucosamine)-L-alanyl-D-glutamyl-meso-2,6-diaminopimeloyl-D-alanyl-D-alanine + UDP (R05032, EC 2.4.1.227). Catalysed by UDP-N-acetylglucosamine--N-acetylmuramyl-(pentapeptide) pyrophosphoryl-undecaprenol N-acetylglucosamine transferase: murG.
  UDP-N-acetyl-3-(1-carboxyvinyl)-D-glucosamine => UDP-N-acetylmuramate. UDP-N-acetylmuramate + NADP+ <=> UDP-N-acetyl-3-(1-carboxyvinyl)-D-glucosamine + NADPH + H+ (R03192, EC 1.3.1.98). Catalysed by UDP-N-acetylmuramate dehydrogenase: murB.
  D-Alanine <=> D-Alanyl-D-alanine. ATP + 2 D-Alanine <=> ADP + Orthophosphate + D-Alanyl-D-alanine (R01150, EC 6.3.2.4). Catalysed by D-alanine-D-alanine ligase: ddl (MYVA_2032).
  di-trans,poly-cis-Undecaprenyl diphosphate => di-trans,poly-cis-Undecaprenyl phosphate. di-trans,poly-cis-Undecaprenyl diphosphate + H2O <=> di-trans,poly-cis-Undecaprenyl phosphate + Orthophosphate (R05627, EC 3.6.1.27). Catalysed by undecaprenyl-diphosphatase: MYVA_3407.

[Other genes on the map]
  MYVA_3477: cell division protein FtsI [K03587; EC 3.4.16.4]
  MYVA_0022: penicillin-binding protein A [K05364]
  MYVA_2067: D-alanyl-D-alanine carboxypeptidase [K07258; EC 3.4.16.4]
  dacC (MYVA_1313): D-alanyl-D-alanine carboxypeptidase [K07258; EC 3.4.16.4]
  MYVA_2068: D-alanyl-D-alanine carboxypeptidase [K07258; EC 3.4.16.4]
  MYVA_5271: D-alanyl-D-alanine carboxypeptidase [K07259; EC 3.4.16.4, 3.4.21.-]
  MYVA_4296: peptidase M15 [K07260; EC 3.4.17.14]
